RNA biosynthesis > RNA polymerase II-dependent transcription > transcription co-activation > MEDIATOR complex > head module
Manihot esculenta, MapMan bin assignment (MapMan store resource 540)

Identifier: 15.3.4.4.1
Parent bin: RNA biosynthesis > RNA polymerase II-dependent transcription > transcription co-activation > MEDIATOR complex
Child terms with annotated genes: RNA biosynthesis > RNA polymerase II-dependent transcription > transcription co-activation > MEDIATOR complex > head module > component MED6 (2); RNA biosynthesis > RNA polymerase II-dependent transcription > transcription co-activation > MEDIATOR complex > head module > component MED30 (1); RNA biosynthesis > RNA polymerase II-dependent transcription > transcription co-activation > MEDIATOR complex > head module > component MED8 (1); RNA biosynthesis > RNA polymerase II-dependent transcription > transcription co-activation > MEDIATOR complex > head module > component MED11 (1); RNA biosynthesis > RNA polymerase II-dependent transcription > transcription co-activation > MEDIATOR complex > head module > component MED17 (1); RNA biosynthesis > RNA polymerase II-dependent transcription > transcription co-activation > MEDIATOR complex > head module > component MED18 (1); RNA biosynthesis > RNA polymerase II-dependent transcription > transcription co-activation > MEDIATOR complex > head module > component MED19 (4); RNA biosynthesis > RNA polymerase II-dependent transcription > transcription co-activation > MEDIATOR complex > head module > component MED20 (2); RNA biosynthesis > RNA polymerase II-dependent transcription > transcription co-activation > MEDIATOR complex > head module > component MED22 (1); RNA biosynthesis > RNA polymerase II-dependent transcription > transcription co-activation > MEDIATOR complex > head module > component MED28 (1)

RNA biosynthesis > RNA polymerase II-dependent transcription > transcription co-activation > MEDIATOR complex > head module > component MED6 (2):
- LOC110614017 (mediator of RNA polymerase II transcription subunit 6)
- LOC110626281 (mediator of RNA polymerase II transcription subunit 6)

RNA biosynthesis > RNA polymerase II-dependent transcription > transcription co-activation > MEDIATOR complex > head module > component MED30 (1):
LOC110631091

RNA biosynthesis > RNA polymerase II-dependent transcription > transcription co-activation > MEDIATOR complex > head module > component MED8 (1):
- LOC110617604 (mediator of RNA polymerase II transcription subunit 8)

RNA biosynthesis > RNA polymerase II-dependent transcription > transcription co-activation > MEDIATOR complex > head module > component MED11 (1):
- LOC110604005 (mediator of RNA polymerase II transcription subunit 11)

RNA biosynthesis > RNA polymerase II-dependent transcription > transcription co-activation > MEDIATOR complex > head module > component MED17 (1):
- LOC110617557 (mediator of RNA polymerase II transcription subunit 17)

RNA biosynthesis > RNA polymerase II-dependent transcription > transcription co-activation > MEDIATOR complex > head module > component MED18 (1):
- LOC110628965 (mediator of RNA polymerase II transcription subunit 18)

RNA biosynthesis > RNA polymerase II-dependent transcription > transcription co-activation > MEDIATOR complex > head module > component MED19 (4):
LOC110601705, LOC110630514, LOC110601126, LOC110628201

RNA biosynthesis > RNA polymerase II-dependent transcription > transcription co-activation > MEDIATOR complex > head module > component MED20 (2):
LOC110610371, manes.15g009400

RNA biosynthesis > RNA polymerase II-dependent transcription > transcription co-activation > MEDIATOR complex > head module > component MED22 (1):
LOC110611910

RNA biosynthesis > RNA polymerase II-dependent transcription > transcription co-activation > MEDIATOR complex > head module > component MED28 (1):
LOC110614803
